Organism: Tersicoccus phoenicis. Proteins placed by automatic annotation (unreviewed entries).

Sub-pathway: IMP from hypoxanthine
Step 1 of 1: hypoxanthine phosphoribosyltransferase (EC 2.4.2.8). Genes: BKD30_05945 (A0A1R1LD43)
  GMP + diphosphate = guanine + 5-phospho-alpha-D-ribose 1-diphosphate [RHEA:25424]
  IMP + diphosphate = hypoxanthine + 5-phospho-alpha-D-ribose 1-diphosphate [RHEA:17973]

Pathway: IMP biosynthesis via salvage pathway (purine metabolism) in Tersicoccus phoenicis.
